Menaquinone biosynthesis in Haliaeetus albicilla

Class: Quinol/quinone metabolism. Proteins placed by automatic annotation (unreviewed entries).

Member: 4-hydroxybenzoate polyprenyltransferase (EC 2.5.1.39). Genes: Ubiad1 (HALALB_R09495, A0A7K7N9U7)
  menadiol + (2E,6E,10E)-geranylgeranyl diphosphate = menaquinol-4 + diphosphate [RHEA:74083]
  all-trans-decaprenyl diphosphate + 4-hydroxybenzoate = 4-hydroxy-3-(all-trans-decaprenyl)benzoate + diphosphate [RHEA:44564]
